Phosphatidylethanolamine biosynthesis in Sphingomonas panacisoli

Class: Phospholipid metabolism. Proteins placed by automatic annotation (unreviewed entries).

Sub-pathway: phosphatidylethanolamine from CDP-diacylglycerol
Step 2 of 2: phosphatidylserine decarboxylase (EC 4.1.1.65). Genes: psd (FPZ24_08430, A0A5B8LGX7)
  a 1,2-diacyl-sn-glycero-3-phospho-L-serine + H(+) = a 1,2-diacyl-sn-glycero-3-phosphoethanolamine + CO2 [RHEA:20828]
